Organism: Cladophialophora yegresii CBS 114405. Proteins placed by automatic annotation (unreviewed entries).

Member: tRNA carboxymethyluridine synthase (EC 2.3.1.311). Genes: A1O7_00056 (W9WGL0)
  uridine(34) in tRNA + acetyl-CoA + S-adenosyl-L-methionine + H2O = 5-(carboxymethyl)uridine(34) in tRNA + 5'-deoxyadenosine + L-methionine + CoA + 2 H(+) [RHEA:61020]
Other members. Genes: NCS2 (A1O7_08702, W9VJB1), A1O7_08771 (W9VS85), A1O7_03141 (W9W419), NCS6 (A1O7_01081, W9W9V8), A1O7_02830 (W9WBN9), URM1 (A1O7_03144, W9WDS0), A1O7_06138 (W9WJN5)

Pathway: 5-methoxycarbonylmethyl-2-thiouridine-tRNA biosynthesis (trna modification) in Cladophialophora yegresii CBS 114405.
